Organism: Fusarium pseudoanthophilum. Proteins placed by automatic annotation (unreviewed entries).

Sub-pathway: 5-aminolevulinate from glycine
Step 1 of 1: 5-aminolevulinate synthase (EC 2.3.1.37). Genes: FPANT_7873 (A0A8H5L514)
  succinyl-CoA + glycine + H(+) = 5-aminolevulinate + CO2 + CoA [RHEA:12921]

Sub-pathway: coproporphyrinogen-III from 5-aminolevulinate
Step 1 of 4: porphobilinogen synthase (EC 4.2.1.24). Genes: FPANT_1669 (A0A8H5UYD8)
  2 5-aminolevulinate = porphobilinogen + 2 H2O + H(+) [RHEA:24064]
Step 2 of 4: hydroxymethylbilane synthase (EC 2.5.1.61). Genes: FPANT_10254 (A0A8H5NW16)
  4 porphobilinogen + H2O = hydroxymethylbilane + 4 NH4(+) [RHEA:13185]
Step 4 of 4: uroporphyrinogen decarboxylase (EC 4.1.1.37). Genes: FPANT_10345 (A0A8H5KRN8)
  uroporphyrinogen III + 4 H(+) = coproporphyrinogen III + 4 CO2 [RHEA:19865]
  uroporphyrinogen I + 4 H(+) = coproporphyrinogen I + 4 CO2 [RHEA:31239]

Sub-pathway: protoporphyrin-IX from protoporphyrinogen-IX
Step 1 of 1: protoporphyrinogen oxidase (EC 1.3.3.4). Genes: FPANT_9832 (A0A8H5KT49)
  protoporphyrinogen IX + 3 O2 = protoporphyrin IX + 3 H2O2 [RHEA:25576]

Not placed at a step:
Other members. Genes: FPANT_1019 (A0A8H5Q172), FPANT_3791 (A0A8H5USZ7)

Pathway: protoporphyrin-IX biosynthesis (porphyrin-containing compound metabolism) in Fusarium pseudoanthophilum.
